7-cyano-7-deazaguanine biosynthesis in Achromobacter insuavis

Class: Purine metabolism. Proteins placed by automatic annotation (unreviewed entries).

Member: 6-carboxytetrahydropterin synthase (EC 4.1.2.50). Genes: LMG26845_05510 (A0A6J5HVJ0)
  7,8-dihydroneopterin 3'-triphosphate + H2O = 6-carboxy-5,6,7,8-tetrahydropterin + triphosphate + acetaldehyde + 2 H(+) [RHEA:27966]
Member: 7-carboxy-7-deazaguanine synthase (EC 4.3.99.3). Genes: queE_2 (LMG26845_05511, A0A6J5HS94)
  6-carboxy-5,6,7,8-tetrahydropterin + H(+) = 7-carboxy-7-carbaguanine + NH4(+) [RHEA:27974]
Member: 7-cyano-7-deazaguanine synthase (EC 6.3.4.20). Genes: queC (LMG26845_00746, A0A6J4ZJ03)
  7-carboxy-7-carbaguanine + NH4(+) + 2 ATP = 7-cyano-7-carbaguanine + 2 AMP + 2 diphosphate + 2 H(+) [RHEA:27982]
